Riboflavin biosynthesis in Flavobacterium saccharophilum

Class: Cofactor biosynthesis. Proteins placed by automatic annotation (unreviewed entries).

Sub-pathway: 2-hydroxy-3-oxobutyl phosphate from D-ribulose 5-phosphate
Step 1 of 1: 3,4-dihydroxy-2-butanone-4-phosphate synthase (EC 4.1.99.12). Genes: ribB (SAMN05444366_4474, A0A1M7MDJ5)
  D-ribulose 5-phosphate = (2S)-2-hydroxy-3-oxobutyl phosphate + formate + H(+) [RHEA:18457]

Sub-pathway: 5-amino-6-(D-ribitylamino)uracil from GTP
Step 2 of 4: diaminohydroxyphosphoribosylaminopyrimidine deaminase (EC 3.5.4.26); 5-amino-6-(5-phosphoribosylamino)uracil reductase (EC 1.1.1.193). Genes: SAMN05444366_2742 (A0A1M7GZ33)
  2,5-diamino-6-hydroxy-4-(5-phosphoribosylamino)-pyrimidine + H2O + H(+) = 5-amino-6-(5-phospho-D-ribosylamino)uracil + NH4(+) [RHEA:21868]
  5-amino-6-(5-phospho-D-ribitylamino)uracil + NADP(+) = 5-amino-6-(5-phospho-D-ribosylamino)uracil + NADPH + H(+) [RHEA:17845]

Sub-pathway: riboflavin from 2-hydroxy-3-oxobutyl phosphate and 5-amino-6-(D-ribitylamino)uracil
Step 1 of 2: 6,7-dimethyl-8-ribityllumazine synthase (EC 2.5.1.78). Genes: ribH (SAMN05444366_3585, A0A1M7K0E7)
  (2S)-2-hydroxy-3-oxobutyl phosphate + 5-amino-6-(D-ribitylamino)uracil = 6,7-dimethyl-8-(1-D-ribityl)lumazine + phosphate + 2 H2O + H(+) [RHEA:26152]
